Organism: Canis familiaris

Inferred computationally, by protein orthology, from the curated human pathway; names of forms and residue numbers follow that pathway's proteins.

Steps (the source gives no order):

1. SERT mediates serotonin uptake
Reaction: Na+ [extracellular region] + 5HT [extracellular region] + Cl- [extracellular region] => 5HT [cytosol] + Cl- [cytosol] + Na+ [cytosol]
Enzyme or catalyst: SLC6A4 [plasma membrane], serotonin:sodium:chloride symporter activity
Where:
  5HT = serotonin(1+)
PMID: 17726476, 17506858, 7681602
Leads on, in another pathway, to: MAOA:FAD oxidatively deaminates of 5HT

2. SLC6A4 binds TCAs and SSRIs
Reaction: TCAs, SSRIs [extracellular region] + SLC6A4 [plasma membrane] => SLC6A4:TCAs and SSRIs [plasma membrane]
Where:
  TCAs, SSRIs = any of Endep®, amoxapine, citalopram, clomipramine, dapoxetine, desipramine, desvenlafaxine, dosulepin, doxepin, duloxetine, escitalopram, fluoxetine, U-23000, imipramine, levomilnacipran, lofepramine, milnacipran, BMY-13754, nortriptyline, paroxetine, protriptyline, sertraline, trimipramine, venlafaxine, vilazodone, Lu AA21004
  Endep® = amitriptyline [Guide to Pharmacology:200]
  amoxapine = amoxapine [Guide to Pharmacology:201]
  citalopram = citalopram [Guide to Pharmacology:7547]
  clomipramine = clomipramine [Guide to Pharmacology:2398]
  dapoxetine = dapoxetine [Guide to Pharmacology:7901]
  desipramine = desipramine [Guide to Pharmacology:2399]
  desvenlafaxine = desvenlafaxine [Guide to Pharmacology:7158]
  dosulepin = dosulepin [Guide to Pharmacology:7549]
  doxepin = doxepin [Guide to Pharmacology:1225]
  duloxetine = duloxetine [Guide to Pharmacology:202]
  escitalopram = escitalopram [Guide to Pharmacology:7177]
  fluoxetine = fluoxetine [Guide to Pharmacology:203]
  U-23000 = fluvoxamine [Guide to Pharmacology:7189]
  imipramine = imipramine [Guide to Pharmacology:357]
  levomilnacipran = levomilnacipran [Guide to Pharmacology:7435]
  lofepramine = lofepramine [Guide to Pharmacology:7551]
  milnacipran = milnacipran [Guide to Pharmacology:7436]
  BMY-13754 = nefazodone [Guide to Pharmacology:7247]
  nortriptyline = nortriptyline [Guide to Pharmacology:2404]
  paroxetine = paroxetine [Guide to Pharmacology:4790]
  protriptyline = protriptyline [Guide to Pharmacology:7285]
  sertraline = sertraline [Guide to Pharmacology:4798]
  trimipramine = trimipramine [Guide to Pharmacology:7317]
  venlafaxine = venlafaxine [Guide to Pharmacology:7321]
  vilazodone = vilazodone [Guide to Pharmacology:7427]
  Lu AA21004 = vortioxetine [Guide to Pharmacology:7351]
  SLC6A4:TCAs and SSRIs = complex of TCAs, SSRIs, SLC6A4
PMID: 11357798, 1646793, 14552650, 24121440, 17690258, 8863842

Members (sub-pathways included) (3): ALDH2, MAOA, SLC6A4

Pathway: Clearance of seratonin
Reactome R-CFA-380615

Parent pathway: Neurotransmitter clearance
Sub-pathways:
- Metabolism of serotonin